# Cellular respiration > oxidative phosphorylation > NADH dehydrogenase complex > assembly > assembly factor (NDUFAF5)

Organism: Oryza sativa Japonica Group
Source: MapMan bin assignment (MapMan store resource 541)

Genes assigned to this bin (1):
- LOC9272455 (putative methyltransferase At1g22800, mitochondrial)

Identifier: 2.4.1.5.6
Parent bin: Cellular respiration > oxidative phosphorylation > NADH dehydrogenase complex > assembly
